Phosphatidylglycerol biosynthesis in Hahella chejuensis KCTC 2396

Class: Phospholipid metabolism. Proteins placed by automatic annotation (unreviewed entries).

Sub-pathway: phosphatidylglycerol from CDP-diacylglycerol
Step 2 of 2: phosphatidylglycerophosphatase (EC 3.1.3.27). Genes: HCH_05951 (Q2S9S2)
  a 1,2-diacyl-sn-glycero-3-phospho-(1'-sn-glycero-3'-phosphate) + H2O = a 1,2-diacyl-sn-glycero-3-phospho-(1'-sn-glycerol) + phosphate [RHEA:33751]
